Organism: Pan paniscus
Source: Rat Genome Database Pathway Ontology annotations
Evidence codes: ISO sequence orthology

Genes annotated directly (5):
- TDO2 (tryptophan 2,3-dioxygenase): ISO from SMPDB; ISO PMID:3400092
- KYNU (kynureninase): ISO from SMPDB; ISO PMID:3400092
- KMO (kynurenine 3-monooxygenase): ISO from SMPDB; ISO PMID:3400092
- AADAT (aminoadipate aminotransferase): ISO from SMPDB; ISO PMID:3400092
- IDO1 (indoleamine 2,3-dioxygenase 1): ISO from SMPDB; ISO PMID:3400092

Genes annotated directly: ISO from SMPDB (14):
AANAT, ACMSD, AFMID, ALDH2, AOX1, ASMT, CAT, CYP1A1, DDC, HAAO, INMT, TPH1, WARS1, WARS2

Further genes annotated to more specific terms (4):
- KYAT1 (kynurenine aminotransferase 1)
- IDO2 (indoleamine 2,3-dioxygenase 2)
- GOT2 (glutamic-oxaloacetic transaminase 2)
- KYAT3 (kynurenine aminotransferase 3)

Pathway: tryptophan metabolic pathway
Those metabolic reactions that are involved in the synthesis, utilization and/or degradation of tryptophan - a dietary essential amino acid and precursor for several important compounds. Along with phenylalanine and tyrosine, it is one of the three aromatic amino acids.
Identifier: PW:0000054
Parent terms: is a hydrophobic amino acid metabolic pathway; is a amino acid metabolic pathway (KEGG)
Child terms with annotated genes: tryptophan degradation pathway (12)
